Histidine metabolism - Setaria viridis (green foxtail)
KEGG pathway svs00340
Organism: Setaria viridis (green foxtail) (Eukaryotes > Plants > Monocots > Grass family)
Derived from the reference map by orthology, which does not show that the pathway is active here.
Only part of this genome's gene assignments is listed here.
Class: Metabolism > Amino acid metabolism

## Histidine biosynthesis, PRPP => histidine (module M00026, partly present)
1. 5-Phospho-alpha-D-ribose 1-diphosphate <=> 1-(5-Phospho-D-ribosyl)-ATP. Reaction R01071.
2. 1-(5-Phospho-D-ribosyl)-ATP => Phosphoribosyl-AMP. Reaction R04035.
3. Phosphoribosyl-AMP => 5-(5-Phospho-D-ribosylaminoformimino)-1-(5-phosphoribosyl)-imidazole-4-carboxamide. Reaction R04037.
4. 5-(5-Phospho-D-ribosylaminoformimino)-1-(5-phosphoribosyl)-imidazole-4-carboxamide <=> N-(5'-Phospho-D-1'-ribulosylformimino)-5-amino-1-(5''-phospho-D-ribosyl)-4-imidazolecarboxamide (R04640, EC 5.3.1.16). Catalysed by phosphoribosylformimino-5-aminoimidazole carboxamide ribotide isomerase: 117847978.
5. N-(5'-Phospho-D-1'-ribulosylformimino)-5-amino-1-(5''-phospho-D-ribosyl)-4-imidazolecarboxamide => D-erythro-1-(Imidazol-4-yl)glycerol 3-phosphate. N-(5'-Phospho-D-1'-ribulosylformimino)-5-amino-1-(5''-phospho-D-ribosyl)-4-imidazolecarboxamide + L-Glutamine <=> D-erythro-1-(Imidazol-4-yl)glycerol 3-phosphate + 1-(5'-Phosphoribosyl)-5-amino-4-imidazolecarboxamide + L-Glutamate (R04558, EC 4.3.2.10). Catalysed by imidazole glycerol-phosphate synthase: 117837720.
6. D-erythro-1-(Imidazol-4-yl)glycerol 3-phosphate => 3-(Imidazol-4-yl)-2-oxopropyl phosphate. D-erythro-1-(Imidazol-4-yl)glycerol 3-phosphate <=> 3-(Imidazol-4-yl)-2-oxopropyl phosphate + H2O (R03457, EC 4.2.1.19). Catalysed by imidazoleglycerol-phosphate dehydratase: 117865904.
7. 3-(Imidazol-4-yl)-2-oxopropyl phosphate <=> L-Histidinol phosphate. L-Histidinol phosphate + 2-Oxoglutarate <=> 3-(Imidazol-4-yl)-2-oxopropyl phosphate + L-Glutamate (R03243, EC 2.6.1.9). Catalysed by histidinol-phosphate aminotransferase: 117836665.
8. L-Histidinol phosphate => L-Histidinol. L-Histidinol phosphate + H2O <=> L-Histidinol + Orthophosphate (R03013, EC 3.1.3.15). Catalysed by inositol-phosphate phosphatase / L-galactose 1-phosphate phosphatase / histidinol-phosphatase: 117854542.
9. L-Histidinol => L-Histidinal. L-Histidinol + NAD+ <=> L-Histidinal + NADH + H+ (R03012, EC 1.1.1.23). Catalysed by histidinol dehydrogenase: 117838400.
10. L-Histidinal => L-Histidine. L-Histidinal + H2O + NAD+ <=> L-Histidine + NADH + H+ (R01163, EC 1.1.1.23). Catalysed by histidinol dehydrogenase: 117838400.

## Further reactions
* L-Glutamate + L-Cysteine => gamma-L-Glutamyl-L-cysteine. ATP + L-Glutamate + L-Cysteine <=> ADP + Orthophosphate + gamma-L-Glutamyl-L-cysteine (R00894, EC 6.3.2.2). Catalysed by glutamate---cysteine ligase: 117850004, 117855700.
* Imidazole-4-acetaldehyde => Imidazole-4-acetate. Imidazole-4-acetaldehyde + NAD+ + H2O <=> Imidazole-4-acetate + NADH + H+ (R04065, EC 1.2.1.3). Catalysed by aldehyde dehydrogenase (NAD+): 117833433, 117836625, 117852750, 117863077, 117864406, 117865001; aldehyde dehydrogenase family 7 member A1: 117843352.
* Carnosine => beta-Alanyl-N(pi)-methyl-L-histidine. S-Adenosyl-L-methionine + Carnosine <=> S-Adenosyl-L-homocysteine + beta-Alanyl-N(pi)-methyl-L-histidine (R02144, EC 2.1.1.22). Catalysed by carnosine N-methyltransferase: 117847548.
